# Protein modification > phosphorylation > protein kinase (NAK)

Organism: Oryza sativa ssp. indica
Source: MapMan bin assignment (PLAZA 5.0)

Genes assigned to this bin (4):
OsR498G0916904200.01, OsR498G0916776000.01, OsR498G0917291800.01, OsR498G0204217300.01

Identifier: 18.4.13
Parent bin: Protein modification > phosphorylation
